Path2Models BMID000000141242: Reactions with no subsystem
Organism: Helicobacter acinonychis (strain Sheeba)
12 reactions and 21 genes.

reaction | equation | compartment | EC | gene rule | PMID
succinate:acceptor oxidoreductase | AH2 + fumarate(2-) ⇌ succinate(2-) + an oxidized electron acceptor | intracellular | 1.3.99.1 | HAC_RS01700 or HAC_RS01705 or HAC_RS01710 | -
O3-acetyl-L-serine:thiosulfate 2-amino-2-carboxyethyltransferase (reducing, L-cysteine-forming) | H(+) + thioredoxin + trioxidosulfanidosulfate(1-) + O-acetyl-L-serine zwitterion ⇌ thioredoxin disulfide + acetate + L-cysteine zwitterion + HSO(3)(-) | intracellular | 2.5.1.47, 2.5.1.49, 4.2.99.8 | HAC_RS06230 | -
citrate oxaloacetate-lyase (forming acetate from the pro-S carboxymethyl group of citrate) | citrate ⇌ acetate + oxaloacetate | intracellular | 4.1.3.6 | HAC_RS00175 | -
methanol:hydrogen-peroxide oxidoreductase | 2 H2O + formaldehyde ⇌ methanol + hydrogen peroxide | intracellular | 1.11.1.21, 1.11.1.6, 1.11.1.7 | HAC_RS03090 or HAC_RS05360 | -
Cystathionine L-homocysteine-lyase (deaminating) | H2O + cystathionine ⇌ homocysteine zwitterion + NH4(+) + pyruvate | intracellular | 4.4.1.8 | HAC_RS06225 | -
pyruvate:NAD+ 2-oxidoreductase (CoA-acetylating) | CoA + pyruvate + NAD(+) ⇌ NADH(2-) + CO(2) + acetyl-CoA(4-) | intracellular | 1.2.1.-, 1.2.1.51, 1.2.4.1, 1.8.1.4, 2.3.1.12 | HAC_RS01960 or HAC_RS01965 or HAC_RS01970 or HAC_RS01975 | -
Acetyl-CoA:carbon-dioxide ligase (ADP-forming) | acetyl-CoA(4-) + Carboxybiotin-carboxyl-carrier protein ⇌ malonyl-CoA(5-) + Holo-[carboxylase] | intracellular | 6.4.1.2 | accB or HAC_RS02265 or accA or accD | -
biotin-carboxyl-carrier-protein:carbon-dioxide ligase (ADP-forming) | ATP + bicarbonate + Holo-[carboxylase] ⇌ Carboxybiotin-carboxyl-carrier protein + ADP + phosphate | intracellular | 6.3.4.14 | HAC_RS02265 or accB or accA or accD | -
2-Oxoglutarate dehydrogenase complex | CoA + 2-oxoglutarate + NAD(+) ⇌ NADH(2-) + CO(2) + succinyl-CoA(5-) | intracellular | 1.2.1.52, 1.2.4.2, 1.8.1.4, 2.3.1.61 | HAC_RS06035 or HAC_RS06040 or HAC_RS06045 or HAC_RS06050 | -
2-oxoglutarate:[dihydrolipoyllysine-residue succinyltransferase]-lipoyllysine 2-oxidoreductase (decarboxylating, acceptor-succinylating) | 2 H(+) + 2-oxoglutarate + Enzyme N6-(lipoyl)lysine ⇌ CO(2) + [Dihydrolipoyllysine-residue succinyltransferase] S-succinyldihydrolipoyllysine | intracellular | 1.2.4.2 | HAC_RS06035 or HAC_RS06040 or HAC_RS06045 or HAC_RS06050 | -
citrate hydroxymutase | isocitrate(3-) ⇌ citrate | intracellular | 4.2.1.3 | acnB | -
BIOMASS_REACTION | glycine + L-tyrosine zwitterion + L-aspartate(1-) + L-lysinium(1+) + L-threonine zwitterion + L-isoleucine zwitterion + L-leucine zwitterion + L-valine zwitterion + L-argininium(1+) + L-asparagine zwitterion + glutamate(1-) + L-glutamine zwitterion + L-proline + L-histidine zwitterion + L-alanine zwitterion + L-serine + L-cysteine zwitterion + L-methionine zwitterion + L-phenylalanine + L-tryptophan zwitterion + AMP + GMP(3-) + CMP + UMP(2-) + dAMP + dGMP(2-) + dCMP(2-) + dTMP + glycogen + ATP → ADP + phosphate + biomass | biomass | - | - | -